Cell Envelope Biosynthesis in Nocardioides psychrotolerans CGMCC 1 11156
Subsystem of EMBL GEMs Nocardioides psychrotolerans CGMCC 1 11156, a genome-scale metabolic model of Nocardioides psychrotolerans CGMCC 1 11156. It holds 111 reactions and 49 genes.
The model file names no subsystems; reactions are grouped by the subsystem or pathway that their identifiers have in BiGG, VMH, KEGG or MetaCyc, so a group may be only a fragment of its pathway.

reaction | equation | compartment | EC | gene rule | PMID
3OAR40: 3-oxoacyl-[acyl-carrier-protein] reductase (n-C4:0) | Acetoacetyl-ACP + H+ + NADPH <=> (3R)-3-Hydroxyacyl-[acyl-carrier protein] + NADP+ | cytosol | 1.1.1.100 | WP_091112948.1 or WP_091113995.1 or WP_091115553.1 or WP_091115577.1 or WP_091116174.1 | -
3HAD40: 3-hydroxyacyl-[acyl-carrier-protein] dehydratase (n-C4:0) | (3R)-3-Hydroxyacyl-[acyl-carrier protein] => But-2-enoyl-[acyl-carrier protein] + H2O | cytosol | 4.2.1.58 | - | -
EAR40x: Enoyl-[acyl-carrier-protein] reductase (NADH) (n-C4:0) | But-2-enoyl-[acyl-carrier protein] + H+ + NADH => Butyryl-ACP (n-C4:0ACP) + NAD+ | cytosol | 2.3.1.- | WP_091114303.1 | -
3OAS60: 3-oxoacyl-[acyl-carrier-protein] synthase (n-C6:0) | Butyryl-ACP (n-C4:0ACP) + H+ + Malonyl-[acyl-carrier protein] => 3-Oxohexanoyl-[acyl-carrier protein] + Acyl carrier protein + CO2 | cytosol | 2.3.1.86 | WP_091114217.1 or WP_091116605.1 | -
3OAR60: 3-oxoacyl-[acyl-carrier-protein] reductase (n-C6:0) | 3-Oxohexanoyl-[acyl-carrier protein] + H+ + NADPH <=> (R)-3-Hydroxyhexanoyl-[acyl-carrier protein] + NADP+ | cytosol | 2.3.1.86 | WP_091112948.1 or WP_091113995.1 or WP_091115553.1 or WP_091115577.1 or WP_091116174.1 | -
3HAD60: 3-hydroxyacyl-[acyl-carrier-protein] dehydratase (n-C6:0) | (R)-3-Hydroxyhexanoyl-[acyl-carrier protein] => H2O + Trans-Hex-2-enoyl-[acyl-carrier protein] | cytosol | 4.2.1.59 | - | -
EAR60x: Enoyl-[acyl-carrier-protein] reductase (NADH) (n-C6:0) | H+ + NADH + Trans-Hex-2-enoyl-[acyl-carrier protein] => Hexanoyl-ACP (n-C6:0ACP) + NAD+ | cytosol | 2.3.1.- | WP_091114303.1 | -
3OAS80: 3-oxoacyl-[acyl-carrier-protein] synthase (n-C8:0) | H+ + Hexanoyl-ACP (n-C6:0ACP) + Malonyl-[acyl-carrier protein] => 3-Oxooctanoyl-[acyl-carrier protein] + Acyl carrier protein + CO2 | cytosol | 2.3.1.86 | WP_091114217.1 or WP_091116605.1 | -
3OAR80: 3-oxoacyl-[acyl-carrier-protein] reductase (n-C8:0) | 3-Oxooctanoyl-[acyl-carrier protein] + H+ + NADPH <=> (R)-3-Hydroxyoctanoyl-[acyl-carrier protein] + NADP+ | cytosol | 2.3.1.86 | WP_091112948.1 or WP_091113995.1 or WP_091115553.1 or WP_091115577.1 or WP_091116174.1 | -
3HAD80: 3-hydroxyacyl-[acyl-carrier-protein] dehydratase (n-C8:0) | (R)-3-Hydroxyoctanoyl-[acyl-carrier protein] => H2O + Trans-Oct-2-enoyl-[acyl-carrier protein] | cytosol | 4.2.1.59 | - | -
EAR80x: Enoyl-[acyl-carrier-protein] reductase (NADH) (n-C8:0) | H+ + NADH + Trans-Oct-2-enoyl-[acyl-carrier protein] => NAD+ + Octanoyl-ACP (n-C8:0ACP) | cytosol | 2.3.1.- | WP_091114303.1 | -
3OAS100: 3-oxoacyl-[acyl-carrier-protein] synthase (n-C10:0) | H+ + Malonyl-[acyl-carrier protein] + Octanoyl-ACP (n-C8:0ACP) => 3-Oxodecanoyl-[acyl-carrier protein] + Acyl carrier protein + CO2 | cytosol | 2.3.1.86 | WP_091114217.1 or WP_091116605.1 | -
3OAR100: 3-oxoacyl-[acyl-carrier-protein] reductase (n-C10:0) | 3-Oxodecanoyl-[acyl-carrier protein] + H+ + NADPH <=> (R)-3-Hydroxydecanoyl-[acyl-carrier protein] + NADP+ | cytosol | 2.3.1.86 | WP_091112948.1 or WP_091113995.1 or WP_091115553.1 or WP_091115577.1 or WP_091116174.1 | -
3HAD100: 3-hydroxyacyl-[acyl-carrier-protein] dehydratase (n-C10:0) | (R)-3-Hydroxydecanoyl-[acyl-carrier protein] => H2O + Trans-Dec-2-enoyl-[acyl-carrier protein] | cytosol | 4.2.1.59 | - | -
EAR100x: Enoyl-[acyl-carrier-protein] reductase (NADH) (n-C10:0) | H+ + NADH + Trans-Dec-2-enoyl-[acyl-carrier protein] => Decanoyl-ACP (n-C10:0ACP) + NAD+ | cytosol | 2.3.1.- | WP_091114303.1 | -
3OAS120: 3-oxoacyl-[acyl-carrier-protein] synthase (n-C12:0) | Decanoyl-ACP (n-C10:0ACP) + H+ + Malonyl-[acyl-carrier protein] => 3-Oxododecanoyl-[acyl-carrier protein] + Acyl carrier protein + CO2 | cytosol | 2.3.1.86 | WP_091114217.1 or WP_091116605.1 | -
3OAR120: 3-oxoacyl-[acyl-carrier-protein] reductase (n-C12:0) | 3-Oxododecanoyl-[acyl-carrier protein] + H+ + NADPH <=> (R)-3-Hydroxydodecanoyl-[acyl-carrier protein] + NADP+ | cytosol | 2.3.1.86 | WP_091112948.1 or WP_091113995.1 or WP_091115553.1 or WP_091115577.1 or WP_091116174.1 | -
3HAD120: 3-hydroxyacyl-[acyl-carrier-protein] dehydratase (n-C12:0) | (R)-3-Hydroxydodecanoyl-[acyl-carrier protein] => H2O + Trans-Dodec-2-enoyl-[acyl-carrier protein] | cytosol | 4.2.1.59 | - | -
EAR120x: Enoyl-[acyl-carrier-protein] reductase (NADH) (n-C12:0) | H+ + NADH + Trans-Dodec-2-enoyl-[acyl-carrier protein] => Dodecanoyl-ACP (n-C12:0ACP) + NAD+ | cytosol | 2.3.1.- | WP_091114303.1 | -
3OAS140: 3-oxoacyl-[acyl-carrier-protein] synthase (n-C14:0) | Dodecanoyl-ACP (n-C12:0ACP) + H+ + Malonyl-[acyl-carrier protein] => 3-Oxotetradecanoyl-[acyl-carrier protein] + Acyl carrier protein + CO2 | cytosol | 2.3.1.86 | WP_091114217.1 or WP_091116605.1 | -
3OAR140: 3-oxoacyl-[acyl-carrier-protein] reductase (n-C14:0) | 3-Oxotetradecanoyl-[acyl-carrier protein] + H+ + NADPH <=> (R)-3-Hydroxytetradecanoyl-[acyl-carrier protein] + NADP+ | cytosol | 2.3.1.86 | WP_091112948.1 or WP_091113995.1 or WP_091115553.1 or WP_091115577.1 or WP_091116174.1 | -
3HAD140: 3-hydroxyacyl-[acyl-carrier-protein] dehydratase (n-C14:0) | (R)-3-Hydroxytetradecanoyl-[acyl-carrier protein] => H2O + Trans-Tetradec-2-enoyl-[acyl-carrier protein] | cytosol | 4.2.1.59 | - | -
EAR140x: Enoyl-[acyl-carrier-protein] reductase (NADH) (n-C14:0) | H+ + NADH + Trans-Tetradec-2-enoyl-[acyl-carrier protein] => Myristoyl-ACP (n-C14:0ACP) + NAD+ | cytosol | 2.3.1.- | WP_091114303.1 | -
3OAS160: 3-oxoacyl-[acyl-carrier-protein] synthase (n-C16:0) | H+ + Malonyl-[acyl-carrier protein] + Myristoyl-ACP (n-C14:0ACP) => 3-Oxohexadecanoyl-[acyl-carrier protein] + Acyl carrier protein + CO2 | cytosol | 2.3.1.86 | WP_091114217.1 or WP_091116605.1 | -
3OAR160: 3-oxoacyl-[acyl-carrier-protein] reductase (n-C16:0) | 3-Oxohexadecanoyl-[acyl-carrier protein] + H+ + NADPH <=> R-3-hydroxypalmitoyl-[acyl-carrier protein] + NADP+ | cytosol | 2.3.1.86 | WP_091112948.1 or WP_091113995.1 or WP_091115553.1 or WP_091115577.1 or WP_091116174.1 | -
3HAD160: 3-hydroxyacyl-[acyl-carrier-protein] dehydratase (n-C16:0) | R-3-hydroxypalmitoyl-[acyl-carrier protein] => H2O + Trans-Hexadec-2-enoyl-[acyl-carrier protein] | cytosol | 4.2.1.59 | - | -
EAR160x: Enoyl-[acyl-carrier-protein] reductase (NADH) (n-C16:0) | H+ + NADH + Trans-Hexadec-2-enoyl-[acyl-carrier protein] => NAD+ + Palmitoyl-ACP (n-C16:0ACP) | cytosol | 1.3.1.9 | WP_091114303.1 | -
3OAS180: 3-oxoacyl-[acyl-carrier-protein] synthase (n-C18:0) | H+ + Malonyl-[acyl-carrier protein] + Palmitoyl-ACP (n-C16:0ACP) => 3-Oxooctadecanoyl-[acyl-carrier protein] + Acyl carrier protein + CO2 | cytosol | 2.3.1.41 | WP_091114217.1 or WP_091116605.1 | -
3OAR180: 3-oxoacyl-[acyl-carrier-protein] reductase (n-C18:0) | 3-Oxooctadecanoyl-[acyl-carrier protein] + H+ + NADPH <=> (R)-3-Hydroxyoctadecanoyl-[acyl-carrier protein] + NADP+ | cytosol | 1.1.1.100 | WP_091112948.1 or WP_091113995.1 or WP_091115553.1 or WP_091115577.1 or WP_091116174.1 | -
3HAD180: 3-hydroxyacyl-[acyl-carrier-protein] dehydratase (n-C18:0) | (R)-3-Hydroxyoctadecanoyl-[acyl-carrier protein] => H2O + Trans-octadec-2-enoyl-[acyl-carrier protein] | cytosol | 4.2.1.61 | - | -
EAR180x: Enoyl-[acyl-carrier-protein] reductase (NADH) (n-C18:0) | H+ + NADH + Trans-octadec-2-enoyl-[acyl-carrier protein] => NAD+ + Octadecanoyl-ACP (n-C18:0ACP) | cytosol | 1.3.1.9 | WP_091114303.1 | -
AACPS1: Acyl-[acyl-carrier-protein] synthetase (n-C14:0) | Acyl carrier protein + ATP + Tetradecanoate (n-C14:0) => AMP + Myristoyl-ACP (n-C14:0ACP) + Diphosphate | cytosol | 6.2.1.20 | WP_091109756.1 | -
AACPS2: Acyl-[acyl-carrier-protein] synthetase  (n-C14:1) | Acyl carrier protein + ATP + Tetradecenoate (n-C14:1) => AMP + Diphosphate + Cis-tetradec-7-enoyl-[acyl-carrier protein] (n-C14:1) | cytosol | 6.2.1.20 | WP_091109756.1 | -
3OAS161: 3-oxoacyl-[acyl-carrier-protein] synthase (n-C16:1) | H+ + Malonyl-[acyl-carrier protein] + Cis-tetradec-7-enoyl-[acyl-carrier protein] (n-C14:1) => 3-oxo-cis-palm-9-eoyl-[acyl-carrier protein] + Acyl carrier protein + CO2 | cytosol | 2.3.1.41 | WP_091114217.1 or WP_091116605.1 | -
3OAR161: 3-oxoacyl-[acyl-carrier-protein] reductase (n-C16:1) | 3-oxo-cis-palm-9-eoyl-[acyl-carrier protein] + H+ + NADPH => (R)-3-hydroxy-cis-palm-9-eoyl-[acyl-carrier protein] + NADP+ | cytosol | 1.1.1.100 | WP_091112948.1 or WP_091113995.1 or WP_091115553.1 or WP_091115577.1 or WP_091116174.1 | -
3HAD161: 3-hydroxyacyl-[acyl-carrier-protein] dehydratase (n-C16:1) | (R)-3-hydroxy-cis-palm-9-eoyl-[acyl-carrier protein] => H2O + Trans-3-cis-9-palmitoleoyl-[acyl-carrier protein] | cytosol | 4.2.1.61 | - | -
EAR161x: Enoyl-[acyl-carrier-protein] reductase (NADH) (n-C16:1) | H+ + NADH + Trans-3-cis-9-palmitoleoyl-[acyl-carrier protein] => Cis-hexadec-9-enoyl-[acyl-carrier protein] (n-C16:1) + NAD+ | cytosol | 1.3.1.9 | WP_091114303.1 | -
3OAS181: 3-oxoacyl-[acyl-carrier-protein] synthase (n-C18:1) | H+ + Cis-hexadec-9-enoyl-[acyl-carrier protein] (n-C16:1) + Malonyl-[acyl-carrier protein] => 3-oxo-cis-vacc-11-enoyl-[acyl-carrier protein] + Acyl carrier protein + CO2 | cytosol | 2.3.1.179 | WP_091114217.1 or WP_091116605.1 | -
3OAR181: 3-oxoacyl-[acyl-carrier-protein] reductase (n-C18:1) | 3-oxo-cis-vacc-11-enoyl-[acyl-carrier protein] + H+ + NADPH => (R)-3-hydroxy-cis-vacc-11-enoyl-[acyl-carrier protein] + NADP+ | cytosol | 1.1.1.100 | WP_091112948.1 or WP_091113995.1 or WP_091115553.1 or WP_091115577.1 or WP_091116174.1 | -
3HAD181: 3-hydroxyacyl-[acyl-carrier-protein] dehydratase (n-C18:1) | (R)-3-hydroxy-cis-vacc-11-enoyl-[acyl-carrier protein] => H2O + Trans-3-cis-11-vacceoyl-[acyl-carrier protein] | cytosol | 4.2.1.61 | - | -
EAR181x: Enoyl-[acyl-carrier-protein] reductase (NADH) (n-C18:1) | H+ + NADH + Trans-3-cis-11-vacceoyl-[acyl-carrier protein] => NAD+ + Cis-octadec-11-enoyl-[acyl-carrier protein] (n-C18:1) | cytosol | 1.3.1.9 | WP_091114303.1 | -
AACPS3: Acyl-[acyl-carrier-protein] synthetase  (n-C16:0) | Acyl carrier protein + ATP + Hexadecanoate (n-C16:0) => AMP + Palmitoyl-ACP (n-C16:0ACP) + Diphosphate | cytosol | 6.2.1.20 | WP_091109756.1 | -
AACPS4: Acyl-[acyl-carrier-protein] synthetase  (n-C16:1) | Acyl carrier protein + ATP + Hexadecenoate (n-C16:1) => AMP + Cis-hexadec-9-enoyl-[acyl-carrier protein] (n-C16:1) + Diphosphate | cytosol | - | WP_091109756.1 | -
AACPS5: Acyl-[acyl-carrier-protein] synthetase  (n-C18:1) | Acyl carrier protein + ATP + Octadecenoate (n-C18:1) => AMP + Cis-octadec-11-enoyl-[acyl-carrier protein] (n-C18:1) + Diphosphate | cytosol | - | WP_091109756.1 | -
AACPS6: Acyl-[acyl-carrier-protein] synthetase  (n-C18:0) | Acyl carrier protein + ATP + Octadecanoate (n-C18:0) => AMP + Octadecanoyl-ACP (n-C18:0ACP) + Diphosphate | cytosol | 6.2.1.20 | WP_091109756.1 | -
AACPS7: Acyl-[acyl-carrier-protein] synthetase  (n-C12:0) | Acyl carrier protein + ATP + Dodecanoate (n-C12:0) => AMP + Dodecanoyl-ACP (n-C12:0ACP) + Diphosphate | cytosol | 6.2.1. | WP_091109756.1 | -
AACPS8: Acyl-[acyl-carrier-protein] synthetase  (n-C10:0) | Acyl carrier protein + ATP + Decanoate (n-C10:0) => AMP + Decanoyl-ACP (n-C10:0ACP) + Diphosphate | cytosol | 6.2.1.20 | WP_091109756.1 | -
AACPS9: Acyl-[acyl-carrier-protein] synthetase  (n-C8:0) | Acyl carrier protein + ATP + Octanoate (n-C8:0) => AMP + Octanoyl-ACP (n-C8:0ACP) + Diphosphate | cytosol | 6.2.1. | WP_091109756.1 | -
T2DECAI: Trans-2-decenoyl-ACP isomerase | Trans-Dec-2-enoyl-[acyl-carrier protein] <=> Cis-dec-3-enoyl-[acyl-carrier protein] (n-C10:1) | cytosol | - | - | -
3OAS121: 3-oxoacyl-[acyl-carrier-protein] synthase (n-C12:1) | Cis-dec-3-enoyl-[acyl-carrier protein] (n-C10:1) + H+ + Malonyl-[acyl-carrier protein] => 3-oxo-cis-dodec-5-enoyl-[acyl-carrier protein] + Acyl carrier protein + CO2 | cytosol | 2.3.1.41 | WP_091114217.1 or WP_091116605.1 | -
3OAR121: 3-oxoacyl-[acyl-carrier-protein] reductase (n-C12:1) | 3-oxo-cis-dodec-5-enoyl-[acyl-carrier protein] + H+ + NADPH => (R)-3-hydroxy-cis-dodec-5-enoyl-[acyl-carrier protein] + NADP+ | cytosol | 1.1.1.100 | WP_091112948.1 or WP_091113995.1 or WP_091115553.1 or WP_091115577.1 or WP_091116174.1 | -
3HAD121: 3-hydroxyacyl-[acyl-carrier-protein] dehydratase (n-C12:1) | (R)-3-hydroxy-cis-dodec-5-enoyl-[acyl-carrier protein] => H2O + Trans-3-cis-5-dodecenoyl-[acyl-carrier protein] | cytosol | 4.2.1.61 | - | -
EAR121x: Enoyl-[acyl-carrier-protein] reductase (NADH) (n-C12:1) | H+ + NADH + Trans-3-cis-5-dodecenoyl-[acyl-carrier protein] => Cis-dodec-5-enoyl-[acyl-carrier protein] (n-C12:1) + NAD+ | cytosol | 1.3.1.9 | WP_091114303.1 | -
3OAS141: 3-oxoacyl-[acyl-carrier-protein] synthase (n-C14:1) | Cis-dodec-5-enoyl-[acyl-carrier protein] (n-C12:1) + H+ + Malonyl-[acyl-carrier protein] => 3-oxo-cis-myristol-7-eoyl-[acyl-carrier protein] + Acyl carrier protein + CO2 | cytosol | 2.3.1.41 | WP_091114217.1 or WP_091116605.1 | -
3OAR141: 3-oxoacyl-[acyl-carrier-protein] reductase (n-C14:1) | 3-oxo-cis-myristol-7-eoyl-[acyl-carrier protein] + H+ + NADPH => (R)-3-hydroxy-cis-myristol-7-eoyl-[acyl-carrier protein] + NADP+ | cytosol | 1.1.1.100 | WP_091112948.1 or WP_091113995.1 or WP_091115553.1 or WP_091115577.1 or WP_091116174.1 | -
3HAD141: 3-hydroxyacyl-[acyl-carrier-protein] dehydratase (n-C14:1) | (R)-3-hydroxy-cis-myristol-7-eoyl-[acyl-carrier protein] => H2O + Trans-3-cis-7-myristoleoyl-[acyl-carrier protein] | cytosol | 4.2.1.61 | - | -
EAR141x: Enoyl-[acyl-carrier-protein] reductase (NADH) (n-C14:1) | H+ + NADH + Trans-3-cis-7-myristoleoyl-[acyl-carrier protein] => NAD+ + Cis-tetradec-7-enoyl-[acyl-carrier protein] (n-C14:1) | cytosol | 1.3.1.9 | WP_091114303.1 | -
ALAALAr: D-alanine-D-alanine ligase (reversible) | 2 D-Alanine + ATP <=> ADP + D-Alanyl-D-alanine + H+ + Phosphate | cytosol | 6.3.2.4 | WP_091110350.1 or WP_091117345.1 | -
UGMDDS: UDP-N-acetylmuramoyl-L-alanyl-D-glutamyl-meso-2,6-diaminopimeloyl-D-alanyl-D-alanine synthetase | D-Alanyl-D-alanine + ATP + UDP-N-acetylmuramoyl-L-alanyl-D-gamma-glutamyl-meso-2,6-diaminopimelate => ADP + H+ + Phosphate + UDP-N-acetylmuramoyl-L-alanyl-D-glutamyl-meso-2,6-diaminopimeloyl-D-alanyl-D-alanine | cytosol | 6.3.2.10 | WP_091110655.1 | -
PAPPT3: Phospho-N-acetylmuramoyl-pentapeptide-transferase (meso-2,6-diaminopimelate) | Undecaprenyl phosphate + UDP-N-acetylmuramoyl-L-alanyl-D-glutamyl-meso-2,6-diaminopimeloyl-D-alanyl-D-alanine => Undecaprenyl-diphospho-N-acetylmuramoyl-L-alanyl-D-glutamyl-meso-2,6-diaminopimeloyl-D-alanyl-D-alanine + UMP | cytosol | 2.7.8.13 | WP_091110656.1 | -
UAGPT3: UDP-N-acetylglucosamine-N-acetylmuramyl-(pentapeptide)pyrophosphoryl-undecaprenol N-acetylglucosamine transferase | UDP-N-acetyl-D-glucosamine + Undecaprenyl-diphospho-N-acetylmuramoyl-L-alanyl-D-glutamyl-meso-2,6-diaminopimeloyl-D-alanyl-D-alanine => H+ + Undecaprenyl-diphospho-N-acetylmuramoyl-(N-acetylglucosamine)-L-ala-D-glu-meso-2,6-diaminopimeloyl-D-ala-D-ala + UDP | cytosol | 2.4.1.227 | WP_091117342.1 | -
UAAGMDt: PBP substrate translocator | Undecaprenyl-diphospho-N-acetylmuramoyl-(N-acetylglucosamine)-L-ala-D-glu-meso-2,6-diaminopimeloyl-D-ala-D-ala [cytosol] <=> Undecaprenyl-diphospho-N-acetylmuramoyl-(N-acetylglucosamine)-L-ala-D-glu-meso-2,6-diaminopimeloyl-D-ala-D-ala [extracellular space] | several | - | WP_091112423.1 | -
MPTG2ex: Murein polymerizing transglycosylase 2 (three linked units) | Two linked disacharide pentapeptide murein units (uncrosslinked, middle of chain) + Undecaprenyl-diphospho-N-acetylmuramoyl-(N-acetylglucosamine)-L-ala-D-glu-meso-2,6-diaminopimeloyl-D-ala-D-ala => H+ + Three linked disacharide pentapeptide murein units (uncrosslinked, middle of chain) + Undecaprenyl diphosphate | extracellular space | - | WP_091112307.1 | -
MCTP2Aex: Murein crosslinking transpeptidase 1A:(A2pm->D-ala) (periplasm) | Three linked disacharide pentapeptide murein units (uncrosslinked, middle of chain) => 2 D-Alanine + Three disacharide linked murein units (pentapeptide crosslinked tetrapeptide (A2pm->D-ala) tetrapeptide corsslinked tetrapeptide (A2pm->D-ala)) (middle of chain) | extracellular space | - | WP_091112307.1 | -
MPTGex: Murein polymerizing transglycosylase | 2 Undecaprenyl-diphospho-N-acetylmuramoyl-(N-acetylglucosamine)-L-ala-D-glu-meso-2,6-diaminopimeloyl-D-ala-D-ala => 2 H+ + Two linked disacharide pentapeptide murein units (uncrosslinked, middle of chain) + 2 Undecaprenyl diphosphate | extracellular space | - | WP_091112307.1 | -
MCTP1Aex: Murein crosslinking transpeptidase 1A:(A2pm->D-ala) (periplasm) | Two linked disacharide pentapeptide murein units (uncrosslinked, middle of chain) => D-Alanine + Two disacharide linked murein units, pentapeptide crosslinked tetrapeptide (A2pm->D-ala) (middle of chain) | extracellular space | - | WP_091112307.1 | -
MCTP1Bex: Murein crosslinking transpeptidase 1B:(A2pm->A2pm) (periplasm) | Two linked disacharide pentapeptide murein units (uncrosslinked, middle of chain) => D-Alanyl-D-alanine + Two disacharide linked murein units, pentapeptide corsslinked tripeptide (A2pm->A2pm) (middle of chain) | extracellular space | - | WP_091112307.1 | -
FACOAL100t2pp: Fatty-acid-CoA ligase (decanoate transport via vectoral Co-A coupling) | ATP [cytosol] + CoA [cytosol] + Decanoate (n-C10:0) [periplasm] + H+ [periplasm] => AMP [cytosol] + Decanoyl-CoA (n-C10:0CoA) [cytosol] + H+ [cytosol] + Diphosphate [cytosol] | several | - | WP_091109769.1 or WP_091113869.1 or WP_091114311.1 or WP_091116578.1 | -
FACOAE100: Fatty-acid-CoA thioesterase (decanoate) | Decanoyl-CoA (n-C10:0CoA) + H2O => CoA + Decanoate (n-C10:0) + H+ | cytosol | 3.1.2.2 | WP_091111930.1 | -
FACOAL120t2pp: Fatty-acid-CoA ligase (dodecanoate transport via vectoral Co-A coupling) | ATP [cytosol] + CoA [cytosol] + Dodecanoate (n-C12:0) [periplasm] + H+ [periplasm] => AMP [cytosol] + Dodecanoyl-CoA (n-C12:0CoA) [cytosol] + H+ [cytosol] + Diphosphate [cytosol] | several | - | WP_091109769.1 or WP_091113869.1 or WP_091114311.1 or WP_091116578.1 | -
FACOAE120: Fatty-acid-CoA thioesterase (dodecanoate) | Dodecanoyl-CoA (n-C12:0CoA) + H2O => CoA + Dodecanoate (n-C12:0) + H+ | cytosol | 3.1.2.2 | WP_091111930.1 | -
FACOAL140t2pp: Fatty-acid-CoA ligase (tetradecanoate transport via vectoral Co-A coupling) | ATP [cytosol] + CoA [cytosol] + H+ [periplasm] + Tetradecanoate (n-C14:0) [periplasm] => AMP [cytosol] + H+ [cytosol] + Diphosphate [cytosol] + Tetradecanoyl-CoA (n-C14:0CoA) [cytosol] | several | - | WP_091109769.1 or WP_091113869.1 or WP_091114311.1 or WP_091116578.1 | -
FACOAE140: Fatty-acid-CoA thioesterase (tetradecanoate) | H2O + Tetradecanoyl-CoA (n-C14:0CoA) => CoA + H+ + Tetradecanoate (n-C14:0) | cytosol | 3.1.2.2 | WP_091109392.1 or WP_091111930.1 | -
FACOAL141t2pp: Fatty-acid-CoA ligase (tetradecenoate transport via vectoral Co-A coupling) | ATP [cytosol] + CoA [cytosol] + H+ [periplasm] + Tetradecenoate (n-C14:1) [periplasm] => AMP [cytosol] + H+ [cytosol] + Diphosphate [cytosol] + Tetradecenoyl-CoA (n-C14:1CoA) [cytosol] | several | - | WP_091109769.1 or WP_091113869.1 or WP_091114311.1 or WP_091116578.1 | -
FACOAE141: Fatty-acid-CoA thioesterase (tetradecenoate) | H2O + Tetradecenoyl-CoA (n-C14:1CoA) => CoA + H+ + Tetradecenoate (n-C14:1) | cytosol | - | WP_091111930.1 | -
FACOAL160t2pp: Fatty-acid-CoA ligase (hexadecanoate transport via vectoral Co-A coupling) | ATP [cytosol] + CoA [cytosol] + H+ [periplasm] + Hexadecanoate (n-C16:0) [periplasm] => AMP [cytosol] + H+ [cytosol] + Palmitoyl-CoA (n-C16:0CoA) [cytosol] + Diphosphate [cytosol] | several | - | WP_091109769.1 or WP_091113869.1 or WP_091114311.1 or WP_091116578.1 | -
FACOAE160: Fatty-acid-CoA thioesterase (hexadecanoate) | H2O + Palmitoyl-CoA (n-C16:0CoA) => CoA + H+ + Hexadecanoate (n-C16:0) | cytosol | 3.1.2.22 | WP_091109392.1 or WP_091111930.1 | -
FACOAL161t2pp: Fatty-acid-CoA ligase (hexadecenoate transport via vectoral Co-A coupling) | ATP [cytosol] + CoA [cytosol] + H+ [periplasm] + Hexadecenoate (n-C16:1) [periplasm] => AMP [cytosol] + H+ [cytosol] + Hexadecenoyl-CoA (n-C16:1CoA) [cytosol] + Diphosphate [cytosol] | several | - | WP_091109769.1 or WP_091113869.1 or WP_091114311.1 or WP_091116578.1 | -
FACOAE161: Fatty-acid-CoA thioesterase (hexadecenoate) | H2O + Hexadecenoyl-CoA (n-C16:1CoA) => CoA + H+ + Hexadecenoate (n-C16:1) | cytosol | - | WP_091109392.1 or WP_091111930.1 | -
FACOAL180t2pp: Fatty-acid-CoA ligase (octadecanoate transport via vectoral Co-A coupling) | ATP [cytosol] + CoA [cytosol] + H+ [periplasm] + Octadecanoate (n-C18:0) [periplasm] => AMP [cytosol] + H+ [cytosol] + Diphosphate [cytosol] + Stearoyl-CoA (n-C18:0CoA) [cytosol] | several | - | WP_091109769.1 or WP_091113869.1 or WP_091114311.1 or WP_091116578.1 | -
FACOAE180: Fatty-acid-CoA thioesterase (octadecanoate) | H2O + Stearoyl-CoA (n-C18:0CoA) => CoA + H+ + Octadecanoate (n-C18:0) | cytosol | 3.1.2.2 | WP_091111930.1 | -
FACOAL181t2pp: Fatty-acid-CoA ligase (octadecenoate transport via vectoral Co-A coupling) | ATP [cytosol] + CoA [cytosol] + H+ [periplasm] + Octadecenoate (n-C18:1) [periplasm] => AMP [cytosol] + H+ [cytosol] + Octadecenoyl-CoA (n-C18:1CoA) [cytosol] + Diphosphate [cytosol] | several | - | WP_091109769.1 or WP_091113869.1 or WP_091114311.1 or WP_091116578.1 | -
FACOAE181: Fatty-acid-CoA thioesterase (octadecenoate) | H2O + Octadecenoyl-CoA (n-C18:1CoA) => CoA + H+ + Octadecenoate (n-C18:1) | cytosol | - | WP_091111930.1 | -
FACOAL60t2pp: Fatty-acid-CoA ligase (hexanoate transport via vectoral Co-A coupling) | ATP [cytosol] + CoA [cytosol] + H+ [periplasm] + Hexanoate (n-C6:0) [periplasm] => AMP [cytosol] + H+ [cytosol] + Hexanoyl-CoA (n-C6:0CoA) [cytosol] + Diphosphate [cytosol] | several | - | WP_091109769.1 or WP_091113869.1 or WP_091114311.1 or WP_091116578.1 | -
FACOAE60: Fatty-acid-CoA thioesterase (hexanoate) | H2O + Hexanoyl-CoA (n-C6:0CoA) => CoA + H+ + Hexanoate (n-C6:0) | cytosol | - | WP_091111930.1 | -
FACOAL80t2pp: Fatty-acid-CoA ligase (octanoate transport via vectoral Co-A coupling) | ATP [cytosol] + CoA [cytosol] + H+ [periplasm] + Octanoate (n-C8:0) [periplasm] => AMP [cytosol] + H+ [cytosol] + Octanoyl-CoA (n-C8:0CoA) [cytosol] + Diphosphate [cytosol] | several | - | WP_091109769.1 or WP_091113869.1 or WP_091114311.1 or WP_091116578.1 | -
FACOAE80: Fatty-acid-CoA thioesterase (octanoate) | H2O + Octanoyl-CoA (n-C8:0CoA) => CoA + H+ + Octanoate (n-C8:0) | cytosol | - | WP_091111930.1 | -
G1PACT: Glucosamine-1-phosphate N-acetyltransferase | Acetyl-CoA + D-Glucosamine 1-phosphate => N-Acetyl-D-glucosamine 1-phosphate + CoA + H+ | cytosol | 2.3.1.157 | WP_091112740.1 | -
UAGDP: UDP-N-acetylglucosamine diphosphorylase | N-Acetyl-D-glucosamine 1-phosphate + H+ + UTP => Diphosphate + UDP-N-acetyl-D-glucosamine | cytosol | 2.7.7.23 | WP_091112740.1 | -
UAGCVT: UDP-N-acetylglucosamine 1-carboxyvinyltransferase | Phosphoenolpyruvate + UDP-N-acetyl-D-glucosamine => Phosphate + UDP-N-acetyl-3-O-(1-carboxyvinyl)-D-glucosamine | cytosol | 2.5.1.7 | WP_091114619.1 | -
UAPGR: UDP-N-acetylenolpyruvoylglucosamine reductase | H+ + NADPH + UDP-N-acetyl-3-O-(1-carboxyvinyl)-D-glucosamine => NADP+ + UDP-N-acetylmuramate | cytosol | 1.3.1.98 | WP_091113314.1 | -
UAMAS: UDP-N-acetylmuramoyl-L-alanine synthetase | L-Alanine + ATP + UDP-N-acetylmuramate => ADP + H+ + Phosphate + UDP-N-acetylmuramoyl-L-alanine | cytosol | 6.3.2.8 | WP_091117343.1 | -
UAMAGS: UDP-N-acetylmuramoyl-L-alanyl-D-glutamate synthetase | ATP + D-Glutamate + UDP-N-acetylmuramoyl-L-alanine => ADP + H+ + Phosphate + UDP-N-acetylmuramoyl-L-alanyl-D-glutamate | cytosol | 6.3.2.9 | WP_091117338.1 | -
UAAGDS: UDP-N-acetylmuramoyl-L-alanyl-D-glutamyl-meso-2,6-diaminopimelate synthetase | Meso-2,6-Diaminoheptanedioate + ATP + UDP-N-acetylmuramoyl-L-alanyl-D-glutamate => ADP + H+ + Phosphate + UDP-N-acetylmuramoyl-L-alanyl-D-gamma-glutamyl-meso-2,6-diaminopimelate | cytosol | 6.3.2.13 | WP_091110653.1 | -
G1PCTYT: Alpha-D-glucose cytidylyltransferase | CTP + D-Glucose 1-phosphate + H+ <=> Diphosphate + CDP-glucose | cytosol | 2.7.7.33 | - | -
CDPGLC46DH: CDP glucose 4 6 dehydratase | CDP-glucose => H2O + CDP-4-dehydro-6-deoxy-D-glucose | cytosol | 4.2.1.45 | - | -
CDP4D6DGLCRx: CDP 4 dehydro 6 deoxyglucose reductase | H+ + NADH + CDP-4-dehydro-6-deoxy-D-glucose => H2O + NAD+ + CDP-4-dehydro-3-6-dideoxy-D-glucose | cytosol | - | - | -
CDPABEQS: CDP abequose synthase | H+ + NADH + CDP-4-dehydro-3-6-dideoxy-D-glucose => NAD+ + CDP-abequose | cytosol | - | - | -
G1PTT: Glucose-1-phosphate thymidylyltransferase | DTTP + D-Glucose 1-phosphate + H+ => DTDPglucose + Diphosphate | cytosol | 2.7.7.24 | WP_091109380.1 or WP_091116127.1 | -
TDPGDH: DTDPglucose 4,6-dehydratase | DTDPglucose => DTDP-4-dehydro-6-deoxy-D-glucose + H2O | cytosol | 4.2.1.46 | WP_091109378.1 or WP_091112161.1 or WP_091113532.1 or WP_091116130.1 | -
TDPDRE: DTDP-4-dehydrorhamnose 3,5-epimerase | DTDP-4-dehydro-6-deoxy-D-glucose => DTDP-4-dehydro-6-deoxy-L-mannose | cytosol | 5.1.3.13 | - | -
TDPDRR: DTDP-4-dehydrorhamnose reductase | DTDP-4-dehydro-6-deoxy-L-mannose + H+ + NADPH => DTDP-L-rhamnose + NADP+ | cytosol | 1.1.1.133 | WP_091116156.1 or WP_091116278.1 | -
GALUi: UTP-glucose-1-phosphate uridylyltransferase (irreversible) | D-Glucose 1-phosphate + H+ + UTP => Diphosphate + UDPglucose | cytosol | 2.7.7.9 | WP_091117730.1 | -
UDPGD: UDPglucose 6-dehydrogenase | H2O + 2 NAD+ + UDPglucose => 3 H+ + 2 NADH + UDP-D-glucuronate | cytosol | 1.1.1.22 | WP_091112159.1 | -
GF6PTA: Glutamine-fructose-6-phosphate transaminase | D-Fructose 6-phosphate + L-Glutamine => D-Glucosamine 6-phosphate + L-Glutamate | cytosol | 2.6.1.16 | WP_091109634.1 or WP_091112214.1 | -
PGAMT: Phosphoglucosamine mutase | D-Glucosamine 1-phosphate <=> D-Glucosamine 6-phosphate | cytosol | 5.4.2.10 | - | -
GLUR: Glutamate racemase | D-Glutamate <=> L-Glutamate | cytosol | 5.1.1.3 | WP_091115515.1 | -
MAN1PT2: Mannose-1-phosphate guanylyltransferase (GDP) | GDP + H+ + D-Mannose 1-phosphate => GDP-D-mannose + Phosphate | cytosol | 2.7.7.22 | WP_091109371.1 or WP_091116132.1 or WP_091116145.1 or WP_091116788.1 | -
MI1PP: Myo-inositol 1-phosphatase | H2O + 1D-myo-Inositol 1-phosphate => Myo-Inositol + Phosphate | cytosol | 3.1.3.25 | WP_091110974.1 or WP_091111897.1 or WP_091111956.1 | -
OACT: O-antigen Acetyl-Transferase | Acetyl-CoA + Undecaprenyl diphosphate galactose-rhamnose-mannose-abequose => CoA + Undecaprenyl diphosphate galactose-rhamnose-mannose-abequose-acetyl | cytosol | - | - | -
UDCPDP: Undecaprenyl-diphosphatase | H2O + Undecaprenyl diphosphate => H+ + Phosphate + Undecaprenyl phosphate | cytosol | - | WP_091114654.1 | -

Genes: WP_091112948.1, WP_091113995.1, WP_091115553.1, WP_091115577.1, WP_091116174.1, WP_091114217.1, WP_091116605.1, WP_091109756.1, WP_091110350.1, WP_091117345.1, WP_091114303.1, WP_091111930.1, WP_091109392.1, WP_091109769.1, WP_091113869.1, WP_091114311.1, WP_091116578.1, WP_091112740.1, WP_091109380.1, WP_091116127.1, WP_091117730.1, WP_091109634.1, WP_091112214.1, WP_091115515.1, WP_091109371.1, WP_091116132.1, WP_091116145.1, WP_091116788.1, WP_091112307.1, WP_091110974.1, WP_091111897.1, WP_091111956.1, WP_091110656.1, WP_091116156.1, WP_091116278.1, WP_091109378.1, WP_091112161.1, WP_091113532.1, WP_091116130.1, WP_091110653.1, WP_091112423.1, WP_091114619.1, WP_091117342.1, WP_091117338.1, WP_091117343.1, WP_091113314.1, WP_091114654.1, WP_091112159.1, WP_091110655.1